# Multi-process regulation > circadian clock system > circadian clock regulator (TIC)

Organism: Oropetium thomaeum
Source: MapMan bin assignment (PLAZA 5.0)

Genes assigned to this bin (1):
- Ot_Chr7_g16591

Identifier: 27.1.7
Parent bin: Multi-process regulation > circadian clock system
